RNA biosynthesis > organelle machinery > RNA polymerase activities > nuclear-encoded organellar RNA polymerase (NEP)
Brachypodium distachyon, MapMan bin assignment (PLAZA 5.0)

Identifier: 15.6.1.1
Parent bin: RNA biosynthesis > organelle machinery > RNA polymerase activities

Genes assigned to this bin (2):
- LOC100824329 (DNA-directed RNA polymerase 1B, mitochondrial)
- LOC100839892 (DNA-directed RNA polymerase 3, chloroplastic)
